Organism: Acidocella aminolytica 101 = DSM 11237. Proteins placed by automatic annotation (unreviewed entries).

Sub-pathway: quinolinate from iminoaspartate
Step 1 of 1: quinolinate synthase (EC 2.5.1.72). Genes: nadA (Aam_020_009, A0A0D6PBW1)
  iminosuccinate + dihydroxyacetone phosphate = quinolinate + phosphate + 2 H2O + H(+) [RHEA:25888]

Sub-pathway: nicotinate D-ribonucleotide from quinolinate
Step 1 of 1: nicotinate-nucleotide diphosphorylase (carboxylating) (EC 2.4.2.19). Genes: Aam_020_013 (A0A0D6PEG5)
  nicotinate beta-D-ribonucleotide + CO2 + diphosphate = quinolinate + 5-phospho-alpha-D-ribose 1-diphosphate + 2 H(+) [RHEA:12733]

Sub-pathway: deamido-NAD(+) from nicotinate D-ribonucleotide
Step 1 of 1: nicotinate-nucleotide adenylyltransferase (EC 2.7.7.18). Genes: Aam_073_023 (A0A0D6PI78)
  nicotinate beta-D-ribonucleotide + ATP + H(+) = deamido-NAD(+) + diphosphate [RHEA:22860]

Sub-pathway: NAD(+) from deamido-NAD(+) (L-Gln route)
Step 1 of 1: NAD(+) synthase (glutamine-hydrolyzing) (EC 6.3.5.1). Genes: nadE (Aam_034_043, A0A0D6PGC9)
  deamido-NAD(+) + L-glutamine + ATP + H2O = L-glutamate + AMP + diphosphate + NAD(+) + H(+) [RHEA:24384]

Pathway: NAD(+) biosynthesis (cofactor biosynthesis) in Acidocella aminolytica 101 = DSM 11237.
